MapMan bin: Vesicle trafficking > endocytic trafficking > ESCRT-mediated sorting > VPS4-VTA1 ESCRT-disassembly complex
Species: Glycine max
Database: MapMan bin assignment (MapMan store resource 533)
Identifier: 22.3.1.4
Parent bin: Vesicle trafficking > endocytic trafficking > ESCRT-mediated sorting
Child terms with annotated genes: Vesicle trafficking > endocytic trafficking > ESCRT-mediated sorting > VPS4-VTA1 ESCRT-disassembly complex > ATPase component VPS4/SKD1 (3); Vesicle trafficking > endocytic trafficking > ESCRT-mediated sorting > VPS4-VTA1 ESCRT-disassembly complex > regulatory component VTA1/LIP5 (2)

Vesicle trafficking > endocytic trafficking > ESCRT-mediated sorting > VPS4-VTA1 ESCRT-disassembly complex > ATPase component VPS4/SKD1 (3):
- LOC100801165 (protein SUPPRESSOR OF K(+) TRANSPORT GROWTH DEFECT 1)
- LOC100791614 (protein SUPPRESSOR OF K(+) TRANSPORT GROWTH DEFECT 1)
- LOC100806836 (protein SUPPRESSOR OF K(+) TRANSPORT GROWTH DEFECT 1)

Vesicle trafficking > endocytic trafficking > ESCRT-mediated sorting > VPS4-VTA1 ESCRT-disassembly complex > regulatory component VTA1/LIP5 (2):
- LOC100783739 (protein HOMOLOG OF MAMMALIAN LYST-INTERACTING PROTEIN 5)
- LOC100806599 (protein HOMOLOG OF MAMMALIAN LYST-INTERACTING PROTEIN 5)
